EMBL GEMs Provencibacterium massiliense Marseille P2780: Nucleotide Salvage Pathway
Organism: Provencibacterium massiliense Marseille P2780
87 reactions and 43 genes.
The model file names no subsystems; reactions are grouped by the subsystem or pathway that their identifiers have in BiGG, VMH, KEGG or MetaCyc, so a group may be only a fragment of its pathway.

- AMP + ATP ⇌ 2 ADP in the cytosol. Adenylate kinase (EC 2.7.4.3), encoded by WP_079698116.1.
- AMP + GTP ⇌ ADP + GDP in the cytosol. Adentylate kinase (GTP) (EC 2.7.4.4), encoded by WP_079698116.1.
- ATP → CAMP + Diphosphate in the cytosol. Adenylate cyclase (EC 4.6.1.1), no gene assigned.
- CAMP + H2O → AMP + H+ in the cytosol. 3',5'-cyclic-nucleotide phosphodiesterase (EC 3.1.4.53), encoded by WP_079698925.1.
- Adenosine + ATP → ADP + AMP + H+ in the cytosol. Adenosine kinase (EC 2.7.1.74), encoded by WP_079698116.1.
- 2 ATP + H+ → P1,P4-Bis(5'-adenosyl) tetraphosphate + Diphosphate in the cytosol. Ap4A synthetase (EC 2.7.7), encoded by WP_079698021.1.
- P1,P4-Bis(5'-adenosyl) tetraphosphate + H2O → 2 ADP + 2 H+ in the cytosol. Ap4A hydrolase (EC 3.6.1.41), no gene assigned.
- ATP + H+ + H2O → ITP + Ammonium in the cytosol. ATP amine hydrolysis (spontaneous) (EC 3.5.4.18), spontaneous (no gene).
- AMP + ITP ⇌ ADP + IDP in the cytosol. Adentylate kinase (ITP), encoded by WP_079698116.1.
- H2O + ITP → H+ + IDP + Phosphate in the cytosol. Nucleoside-triphosphatase (ITP) (EC 3.6.1.5), encoded by WP_079700021.1.
- H2O + ITP → H+ + IMP + Diphosphate in the cytosol. Nucleoside triphosphate pyrophosphorylase (itp) (EC 3.6.1.8), encoded by WP_079700077.1 or WP_079700435.1.
- Cytidine + H+ + H2O → Ammonium + Uridine in the cytosol. Cytidine deaminase (EC 3.5.4.5), encoded by WP_079700226.1.
- Phosphate + Uridine ⇌ Alpha-D-Ribose 1-phosphate + Uracil in the cytosol. Pyrimidine-nucleoside phosphorylase (uracil) (EC 2.4.2.3), encoded by WP_079698390.1.
- Adenosine + Phosphate ⇌ Adenine + Alpha-D-Ribose 1-phosphate in the cytosol. Purine-nucleoside phosphorylase (Adenosine) (EC 2.4.2.1), encoded by WP_079700225.1.
- Adenine + H+ + H2O → Hypoxanthine + Ammonium in the cytosol. Adenine deaminase (EC 3.5.4.2), encoded by WP_079700444.1.
- Hypoxanthine + 5-Phospho-alpha-D-ribose 1-diphosphate → IMP + Diphosphate in the cytosol. Hypoxanthine phosphoribosyltransferase (Hypoxanthine) (EC 2.4.2.8), encoded by WP_079699248.1.
- Inosine + Phosphate ⇌ Hypoxanthine + Alpha-D-Ribose 1-phosphate in the cytosol. Purine-nucleoside phosphorylase (Inosine) (EC 2.4.2.15), encoded by WP_079700225.1.
- Deoxyinosine + Phosphate ⇌ 2-Deoxy-D-ribose 1-phosphate + Hypoxanthine in the cytosol. Purine-nucleoside phosphorylase (Deoxyinosine) (EC 2.4.2.4), encoded by WP_079700225.1.
- Deoxyuridine + Phosphate ⇌ 2-Deoxy-D-ribose 1-phosphate + Uracil in the cytosol. Deoxyuridine phosphorylase (EC 2.4.2.4), encoded by WP_079700225.1.
- Deoxyadenosine + Phosphate ⇌ 2-Deoxy-D-ribose 1-phosphate + Adenine in the cytosol. Purine-nucleoside phosphorylase (Deoxyadenosine) (EC 2.4.2.1), encoded by WP_079700225.1.
- Deoxyguanosine + Phosphate ⇌ 2-Deoxy-D-ribose 1-phosphate + Guanine in the cytosol. Purine-nucleoside phosphorylase (Deoxyguanosine) (EC 2.4.2.4), encoded by WP_079700225.1.
- Guanine + 5-Phospho-alpha-D-ribose 1-diphosphate → GMP + Diphosphate in the cytosol. Guanine phosphoribosyltransferase (EC 2.4.2.8), encoded by WP_079699248.1 or WP_079699346.1.
- ATP + GMP ⇌ ADP + GDP in the cytosol. Guanylate kinase (GMP:ATP) (EC 2.7.4.8), encoded by WP_079700031.1.
- Guanosine + Phosphate ⇌ Guanine + Alpha-D-Ribose 1-phosphate in the cytosol. Purine-nucleoside phosphorylase (Guanosine) (EC 2.4.2.15), encoded by WP_079700225.1.
- Phosphate + Xanthosine ⇌ Alpha-D-Ribose 1-phosphate + Xanthine in the cytosol. Purine-nucleoside phosphorylase (Xanthosine) (EC 2.4.2.1), encoded by WP_079700225.1.
- Adenine + 5-Phospho-alpha-D-ribose 1-diphosphate → AMP + Diphosphate in the cytosol. Adenine phosphoribosyltransferase (EC 2.4.2.8), encoded by WP_079699346.1.
- 5-Phospho-alpha-D-ribose 1-diphosphate + Uracil → Diphosphate + UMP in the cytosol. Uracil phosphoribosyltransferase (EC 2.4.2.9), encoded by WP_079698697.1 or WP_079699796.1.
- H2O + UMP → Phosphate + Uridine in the cytosol. 5'-nucleotidase (UMP) (EC 3.1.3.5), encoded by WP_079699091.1.
- ATP + Uridine → ADP + H+ + UMP in the cytosol. Uridine kinase  ATPUridine (EC 2.7.1.48), encoded by WP_079699618.1.
- ATP + UMP ⇌ ADP + UDP in the cytosol. UMP kinase (EC 2.7.4.4), encoded by WP_079698348.1 or WP_079699791.1.
- GTP + Uridine → GDP + H+ + UMP in the cytosol. Uridine kinase (GTP:Uridine) (EC 2.7.1.48), encoded by WP_079699618.1.
- Cytidine + GTP → CMP + GDP + H+ in the cytosol. Cytidine kinase (GTP) (EC 2.7.1.48), encoded by WP_079699618.1.
- ATP + CMP ⇌ ADP + CDP in the cytosol. Cytidylate kinase (CMP) (EC 2.7.4.25), encoded by WP_079698348.1.
- ATP + CDP ⇌ ADP + CTP in the cytosol. Nucleoside-diphosphate kinase (ATP:CDP) (EC 2.7.4.6), encoded by WP_079698116.1.
- CTP + H2O → CDP + H+ + Phosphate in the cytosol. Nucleoside-triphosphatase (CTP) (EC 3.6.1.5), encoded by WP_079700021.1.
- CDP + Reduced thioredoxin → DCDP + H2O + Oxidized thioredoxin in the cytosol. Ribonucleoside-diphosphate reductase (CDP) (EC 1.17.4.1), encoded by WP_079698515.1 or WP_079698982.1.
- ATP + DCMP ⇌ ADP + DCDP in the cytosol. Cytidylate kinase (dCMP) (EC 2.7.4.25), encoded by WP_079698348.1.
- ATP + DCDP ⇌ ADP + DCTP in the cytosol. Nucleoside-diphosphate kinase (ATP:dCDP) (EC 2.7.4.6), encoded by WP_079698116.1.
- DCTP + H+ + H2O → DUTP + Ammonium in the cytosol. DCTP deaminase (EC 3.5.4.13), encoded by WP_079700194.1.
- DUTP + H2O → DUMP + H+ + Diphosphate in the cytosol. DUTP diphosphatase (EC 3.6.1.23), encoded by WP_079698542.1.
- DUMP + H2O → Deoxyuridine + Phosphate in the cytosol. 5'-nucleotidase (dUMP) (EC 3.1.3.89), encoded by WP_079698201.1 or WP_079699091.1.
- ATP + Deoxyuridine → ADP + DUMP + H+ in the cytosol. Deoxyuridine kinase (ATP:Deoxyuridine) (EC 2.7.1.21), encoded by WP_079698766.1.
- DUMP + 5,10-Methylenetetrahydrofolate → 7,8-Dihydrofolate + DTMP in the cytosol. Thymidylate synthase (EC 2.1.1.45), encoded by WP_079697831.1 or WP_079699138.1 or WP_079699823.1.
- ATP + DTMP ⇌ ADP + DTDP in the cytosol. DTMP kinase (EC 2.7.4.9), encoded by WP_079699822.1.
- ATP + DTDP ⇌ ADP + DTTP in the cytosol. Nucleoside-diphosphate kinase (ATP:dTDP) (EC 2.7.4.6), encoded by WP_079698116.1.
- DTTP + H2O → DTMP + H+ + Diphosphate in the cytosol. Nucleoside triphosphate pyrophosphorylase (dttp) (EC 3.6.1.19), encoded by WP_079700077.1.
- DTMP + H2O → Phosphate + Thymidine in the cytosol. 5'-nucleotidase (dTMP) (EC 3.1.3.89), encoded by WP_079698201.1 or WP_079699091.1.
- ATP + Thymidine → ADP + DTMP + H+ in the cytosol. Thymidine kinase (ATP:thymidine) (EC 2.7.1.21), encoded by WP_079698766.1.
- ATP + DUMP ⇌ ADP + DUDP in the cytosol. Uridylate kinase (dUMP) (EC 2.7.4.9), encoded by WP_079698348.1 or WP_079699791.1.
- ATP + DUDP ⇌ ADP + DUTP in the cytosol. Nucleoside-diphosphate kinase (ATP:dUDP) (EC 2.7.4.6), encoded by WP_079698116.1.
- DCTP + H2O → DCMP + H+ + Diphosphate in the cytosol. Nucleoside triphosphate pyrophosphorylase (dctp) (EC 3.6.1.65), encoded by WP_079700077.1 or WP_079700195.1.
- DCMP + H2O → Deoxycytidine + Phosphate in the cytosol. 5'-nucleotidase (dCMP) (EC 3.1.3.89), encoded by WP_079698201.1.
- Deoxycytidine + H+ + H2O → Deoxyuridine + Ammonium in the cytosol. Deoxycytidine deaminase (EC 3.5.4.5), encoded by WP_079700226.1.
- CTP + H2O → CMP + H+ + Diphosphate in the cytosol. Nucleoside triphosphate pyrophosphorylase (ctp) (EC 3.6.1.8), encoded by WP_079700077.1 or WP_079700195.1.
- CTP + Reduced thioredoxin → DCTP + H2O + Oxidized thioredoxin in the cytosol. Ribonucleoside triphosphate reductase  CTP (EC 1.17.4.2), encoded by WP_079698640.1.
- 2 GTP → 2 Diphosphate + Cyclic diguanosine monophosphate in the cytosol. Diguanylate cyclase, encoded by WP_079697916.1 or WP_079698287.1 or WP_079698453.1 or WP_079698927.1 or WP_079698941.1 or WP_079699920.1 or WP_079700246.1.
- GTP + 2 H2O → GMP + 2 H+ + 2 Phosphate in the cytosol. GTP diphosphohydrolase (EC 3.6.1.5), encoded by WP_079700082.1.
- GTP + H+ + H2O → Ammonium + XTP in the cytosol. GTP amine hydrolysis (spontaneous), spontaneous (no gene).
- H2O + XTP → H+ + Diphosphate + Xanthosine 5'-phosphate in the cytosol. Nucleoside triphosphate pyrophosphorylase (xtp) (EC 3.6.1.66), encoded by WP_079700435.1.
- H2O + Inosine → Hypoxanthine + D-Ribose in the cytosol. Inosine hydrolase (EC 3.2.2.8), encoded by WP_079699069.1.
- H2O + 5-Phosphoguanylyl(3->5)guanosine → 2 GMP + H+ in the cytosol. Linear diguanylate phosphodiesterase, no gene assigned.
- ATP + GDP ⇌ ADP + GTP in the cytosol. Nucleoside-diphosphate kinase (ATP:GDP) (EC 2.7.4.6), encoded by WP_079698116.1.
- ATP + UDP ⇌ ADP + UTP in the cytosol. Nucleoside-diphosphate kinase (ATP:UDP) (EC 2.7.4.6), encoded by WP_079698116.1.
- H2O + UTP → H+ + Diphosphate + UMP in the cytosol. Nucleoside triphosphate pyrophosphorylase (utp) (EC 3.6.1.8), encoded by WP_079700077.1.
- Reduced thioredoxin + UTP → DUTP + H2O + Oxidized thioredoxin in the cytosol. Ribonucleoside triphosphate reductase  UTP (EC 1.17.4.2), encoded by WP_079698640.1.
- ATP + H+ + Nicotinate D-ribonucleotide ⇌ Deamino-NAD+ + Diphosphate in the cytosol. Nicotinate-nucleotide adenylyltransferase (EC 2.7.7.18), encoded by WP_079699265.1.
- GTP + H2O → GDP + H+ + Phosphate in the cytosol. Nucleoside-triphosphatase (GTP) (EC 3.6.5.6), encoded by WP_079700021.1.
- GTP + H2O → GMP + H+ + Diphosphate in the cytosol. Nucleoside triphosphate pyrophosphorylase (gtp) (EC 3.6.1.8), encoded by WP_079700077.1 or WP_079700195.1.
- ATP + H2O → AMP + H+ + Diphosphate in the cytosol. Nucleoside triphosphate pyrophosphorylase (atp) (EC 3.6.1.8), encoded by WP_079700077.1.
- ADP + Reduced thioredoxin → DADP + H2O + Oxidized thioredoxin in the cytosol. Ribonucleoside-diphosphate reductase (ADP) (EC 1.17.4.1), encoded by WP_079698515.1 or WP_079698982.1.
- ATP + DAMP ⇌ ADP + DADP in the cytosol. Deoxyadenylate kinase (EC 2.7.4.3), encoded by WP_079698116.1 or WP_079698899.1.
- ATP + DADP ⇌ ADP + DATP in the cytosol. Nucleoside-diphosphate kinase (ATP:dADP) (EC 2.7.4.6), encoded by WP_079698116.1.
- DATP + H+ + H2O → DITP + Ammonium in the cytosol. DATP amine hydrolysis (spontaneous), spontaneous (no gene).
- DITP + H2O → DIMP + H+ + Diphosphate in the cytosol. Nucleoside triphosphate pyrophosphorylase (ditp) (EC 3.6.1.66), encoded by WP_079700077.1 or WP_079700435.1.
- DIMP + H2O → Deoxyinosine + Phosphate in the cytosol. 5'-nucleotidase (dIMP), encoded by WP_079698201.1.
- DATP + H2O → DAMP + H+ + Diphosphate in the cytosol. Nucleoside triphosphate pyrophosphorylase (datp) (EC 3.6.1.19), encoded by WP_079700077.1 or WP_079700195.1.
- DAMP + H2O → Deoxyadenosine + Phosphate in the cytosol. 5'-nucleotidase (dAMP) (EC 3.1.3.89), encoded by WP_079698201.1.
- GDP + Reduced thioredoxin → DGDP + H2O + Oxidized thioredoxin in the cytosol. Ribonucleoside-diphosphate reductase (GDP) (EC 1.17.4.1), encoded by WP_079698515.1 or WP_079698982.1.
- ATP + DGMP ⇌ ADP + DGDP in the cytosol. Deoxyguanylate kinase (dGMP:ATP) (EC 2.7.4.8), encoded by WP_079700031.1.
- ATP + DGDP ⇌ ADP + DGTP in the cytosol. Nucleoside-diphosphate kinase (ATP:dGDP) (EC 2.7.4.6), encoded by WP_079698116.1.
- DGTP + H2O → DGMP + H+ + Diphosphate in the cytosol. Nucleoside triphosphate pyrophosphorylase (dgtp) (EC 3.6.1.19), encoded by WP_079700077.1 or WP_079700195.1.
- DGMP + H2O → Deoxyguanosine + Phosphate in the cytosol. 5'-nucleotidase (dGMP) (EC 3.1.3.89), encoded by WP_079698201.1.
- DGTP + H2O → Deoxyguanosine + Inorganic triphosphate in the cytosol. Nucleoside triphosphate tripolyhydrolase (EC 3.1.5.1), encoded by WP_079698167.1.
- Reduced thioredoxin + UDP → DUDP + H2O + Oxidized thioredoxin in the cytosol. Ribonucleoside-diphosphate reductase (UDP) (EC 1.17.4.1), encoded by WP_079698515.1 or WP_079698982.1.
- ATP + Reduced thioredoxin → DATP + H2O + Oxidized thioredoxin in the cytosol. Ribonucleoside triphosphate reductase  ATP (EC 1.17.4.2), encoded by WP_079698640.1.
- GTP + Reduced thioredoxin → DGTP + H2O + Oxidized thioredoxin in the cytosol. Ribonucleoside triphosphate reductase  GTP (EC 1.17.4.2), encoded by WP_079698640.1.
- H2O + Xanthosine → D-Ribose + Xanthine in the cytosol. Xanthosine hydrolase (EC 3.2.2.1), encoded by WP_079699069.1.